Organism: Denitrobacterium detoxificans NPOH1, genome GCF_001643775.1 (Actinomycetota); 15 of 20 orthologous groups of one pathway present.

- PurF, Glutamine phosphoribosylpyrophosphate amidotransferase (COG0034; EC 2.4.2.14): AAY81_RS02335 (WP_066660876.1, 486 aa)
- PurD, Phosphoribosylamine-glycine ligase (COG0151; EC 6.3.4.13): AAY81_RS01685 (WP_066660628.1, 430 aa)
- PurN, Folate-dependent phosphoribosylglycinamide formyltransferase (COG0299; EC 2.1.2.2): AAY81_RS02345 (WP_066660882.1, 206 aa)
- PurL1, Phosphoribosylformylglycinamidine (FGAM) synthase, synthetase domain (COG0046; EC 6.3.5.3): AAY81_RS00640 (WP_066660111.1, 1240 aa)
- PurL2, Phosphoribosylformylglycinamidine (FGAM) synthase, glutamine amidotransferase domain (COG0047; EC 6.3.5.3): AAY81_RS00640 (WP_066660111.1, 1240 aa)
- PurM, Phosphoribosylaminoimidazole (AIR) synthetase (COG0150; EC 6.3.3.1): AAY81_RS02340 (WP_066660879.1, 412 aa)
- PurE, Phosphoribosylcarboxyaminoimidazole (NCAIR) mutase (COG0041; EC 5.4.99.18): AAY81_RS01735 (WP_066660643.1, 155 aa)
- PurC, Phosphoribosylaminoimidazole-succinocarboxamide (SAICAR) synthase (COG0152; EC 6.3.2.6): AAY81_RS01595 (WP_066660587.1, 288 aa)
- PurB, Adenylosuccinate lyase (COG0015; EC 4.3.2.2): AAY81_RS00455 (WP_066660028.1, 447 aa)
- PurH, Phosphoribosylaminoimidazolecarboxamide formyltransferase (AICAR transformylase) (COG0138; EC 2.1.2.3): AAY81_RS02365 (WP_066660889.1, 392 aa)
- PurO, Archaeal IMP cyclohydrolase (COG3363; EC 3.5.4.10): AAY81_RS02370 (WP_066660892.1, 210 aa)
- PurA, Adenylosuccinate synthase (COG0104; EC 6.3.4.4): AAY81_RS01680 (WP_066660626.1, 431 aa)
- GuaB, IMP dehydrogenase/GMP reductase (COG0516; EC 1.1.1.205): AAY81_RS01405 (WP_066660510.1, 505 aa)
- GuaA1, GMP synthase, glutamine amidotransferase domain (COG0518; EC 6.3.5.2): AAY81_RS03490 (WP_066661427.1, 528 aa)
- GuaA2, GMP synthase, PP-ATPase domain/subunit (COG0519; EC 6.3.5.2): AAY81_RS03490 (WP_066661427.1, 528 aa)
Not found in this genome: PurT (COG0027), PurU (COG0788), PurS (COG1828), PurK (COG0026), PurP (COG1759)

Pathway or system: Purine biosynthesis.
